Organism: Psophia crepitans. Proteins placed by automatic annotation (unreviewed entries).

Sub-pathway: glutaryl-CoA from L-lysine
Step 1 of 6: saccharopine dehydrogenase (NAD(+), L-glutamate-forming) (EC 1.5.1.9); saccharopine dehydrogenase (NADP(+), L-lysine-forming) (EC 1.5.1.8). Genes: Aass (PSOCRE_R06756, A0A7K9X1C9)
  L-saccharopine + NAD(+) + H2O = (S)-2-amino-6-oxohexanoate + L-glutamate + NADH + H(+) [RHEA:24520]
  L-saccharopine + NADP(+) + H2O = L-lysine + 2-oxoglutarate + NADPH + H(+) [RHEA:19373]

Not placed at a step:
Other members. Genes: Dlst (PSOCRE_R09263, A0A7K9X1W1)

Pathway: L-lysine degradation via saccharopine pathway (amino-acid degradation) in Psophia crepitans.
